Cholesterol metabolism in Strix occidentalis caurina

Class: Steroid metabolism. Proteins placed by automatic annotation (unreviewed entries).

Member: glucosylceramidase (EC 3.2.1.45); galactosylceramidase (EC 3.2.1.46). Genes: ENSSOCG00000013168.1 (A0A8D0KXW9)
  a beta-D-glucosyl-(1<->1')-N-acylsphing-4-enine + H2O = an N-acylsphing-4-enine + D-glucose [RHEA:13269]
  a beta-D-galactosyl-(1<->1')-N-acylsphing-4-enine + H2O = D-galactose + an N-acylsphing-4-enine [RHEA:14297]
  a beta-D-glucosyl-(1<->1')-N-acylsphing-4-enine + cholesterol = cholesteryl 3-beta-D-glucoside + an N-acylsphing-4-enine [RHEA:58264]
  1-(beta-D-galactosyl)-N-dodecanoylsphing-4-enine + cholesterol = cholesteryl 3-beta-D-galactoside + N-dodecanoylsphing-4-enine [RHEA:70255]
  cholesteryl 3-beta-D-glucoside + H2O = cholesterol + D-glucose [RHEA:11956]
  a beta-D-galactosyl-(1<->1')-N-acylsphing-4-enine + cholesterol = cholesteryl 3-beta-D-galactoside + an N-acylsphing-4-enine [RHEA:70235]
  beta-D-glucosyl-N-(9Z-octadecenoyl)-sphing-4E-enine + cholesterol = N-(9Z-octadecenoyl)-sphing-4-enine + cholesteryl 3-beta-D-glucoside [RHEA:58324]
  beta-D-glucosyl-N-octanoylsphing-4E-enine + cholesterol = N-octanoylsphing-4-enine + cholesteryl 3-beta-D-glucoside [RHEA:70303]
  beta-D-glucosyl-(1<->1')-N-(15Z-tetracosenoyl)-sphing-4-enine + cholesterol = N-(15Z-tetracosenoyl)-sphing-4-enine + cholesteryl 3-beta-D-glucoside [RHEA:70315]
  beta-D-glucosyl-N-dodecanoylsphing-4-enine + cholesterol = N-dodecanoylsphing-4-enine + cholesteryl 3-beta-D-glucoside [RHEA:70307]
  beta-D-xylosyl-(1<->1')-N-(9Z-octadecenoyl)-sphing-4-enine + cholesterol = cholesteryl 3-beta-D-xyloside + N-(9Z-octadecenoyl)-sphing-4-enine [RHEA:70251]
  beta-D-glucosyl-(1<->1)-N-octadecanoylsphing-4-enine + cholesterol = cholesteryl 3-beta-D-glucoside + N-octadecanoylsphing-4-enine [RHEA:70311]
  a beta-D-xylosyl-(1<->1')-N-acylsphing-4-enine + cholesterol = cholesteryl 3-beta-D-xyloside + an N-acylsphing-4-enine [RHEA:70239]
Member: adrenodoxin-NADP(+) reductase (EC 1.18.1.6). Genes: ENSSOCG00000009377.1 (A0A8D0F6V2)
  2 reduced [adrenodoxin] + NADP(+) + H(+) = 2 oxidized [adrenodoxin] + NADPH [RHEA:42312]
Member: glucosylceramidase (EC 3.2.1.45); galactosylceramidase (EC 3.2.1.46). Genes: ENSSOCG00000013452.1 (A0A8D0FJ94)
  a beta-D-glucosyl-(1<->1')-N-acylsphing-4-enine + cholesterol = cholesteryl 3-beta-D-glucoside + an N-acylsphing-4-enine [RHEA:58264]
  cholesteryl 3-beta-D-glucoside + H2O = cholesterol + D-glucose [RHEA:11956]
  a beta-D-glucosyl-(1<->1')-N-acylsphing-4-enine + H2O = an N-acylsphing-4-enine + D-glucose [RHEA:13269]
  1-(beta-D-galactosyl)-N-dodecanoylsphing-4-enine + cholesterol = cholesteryl 3-beta-D-galactoside + N-dodecanoylsphing-4-enine [RHEA:70255]
  a beta-D-galactosyl-(1<->1')-N-acylsphing-4-enine + cholesterol = cholesteryl 3-beta-D-galactoside + an N-acylsphing-4-enine [RHEA:70235]
  beta-D-glucosyl-N-(9Z-octadecenoyl)-sphing-4E-enine + cholesterol = N-(9Z-octadecenoyl)-sphing-4-enine + cholesteryl 3-beta-D-glucoside [RHEA:58324]
  a beta-D-galactosyl-(1<->1')-N-acylsphing-4-enine + H2O = D-galactose + an N-acylsphing-4-enine [RHEA:14297]
  beta-D-glucosyl-N-octanoylsphing-4E-enine + cholesterol = N-octanoylsphing-4-enine + cholesteryl 3-beta-D-glucoside [RHEA:70303]
  beta-D-glucosyl-(1<->1')-N-(15Z-tetracosenoyl)-sphing-4-enine + cholesterol = N-(15Z-tetracosenoyl)-sphing-4-enine + cholesteryl 3-beta-D-glucoside [RHEA:70315]
  a beta-D-xylosyl-(1<->1')-N-acylsphing-4-enine + cholesterol = cholesteryl 3-beta-D-xyloside + an N-acylsphing-4-enine [RHEA:70239]
  beta-D-glucosyl-N-dodecanoylsphing-4-enine + cholesterol = N-dodecanoylsphing-4-enine + cholesteryl 3-beta-D-glucoside [RHEA:70307]
  beta-D-glucosyl-(1<->1)-N-octadecanoylsphing-4-enine + cholesterol = cholesteryl 3-beta-D-glucoside + N-octadecanoylsphing-4-enine [RHEA:70311]
  beta-D-xylosyl-(1<->1')-N-(9Z-octadecenoyl)-sphing-4-enine + cholesterol = cholesteryl 3-beta-D-xyloside + N-(9Z-octadecenoyl)-sphing-4-enine [RHEA:70251]
Member: galactosylceramidase (EC 3.2.1.46); glucosylceramidase (EC 3.2.1.45). Genes: ENSSOCG00000013581.1 (A0A8D0FQ73)
  a beta-D-glucosyl-(1<->1')-N-acylsphing-4-enine + cholesterol = cholesteryl 3-beta-D-glucoside + an N-acylsphing-4-enine [RHEA:58264]
  a beta-D-galactosyl-(1<->1')-N-acylsphing-4-enine + H2O = D-galactose + an N-acylsphing-4-enine [RHEA:14297]
  cholesteryl 3-beta-D-glucoside + H2O = cholesterol + D-glucose [RHEA:11956]
  beta-D-glucosyl-N-(9Z-octadecenoyl)-sphing-4E-enine + cholesterol = N-(9Z-octadecenoyl)-sphing-4-enine + cholesteryl 3-beta-D-glucoside [RHEA:58324]
  1-(beta-D-galactosyl)-N-dodecanoylsphing-4-enine + cholesterol = cholesteryl 3-beta-D-galactoside + N-dodecanoylsphing-4-enine [RHEA:70255]
  a beta-D-glucosyl-(1<->1')-N-acylsphing-4-enine + H2O = an N-acylsphing-4-enine + D-glucose [RHEA:13269]
  a beta-D-galactosyl-(1<->1')-N-acylsphing-4-enine + cholesterol = cholesteryl 3-beta-D-galactoside + an N-acylsphing-4-enine [RHEA:70235]
  a beta-D-xylosyl-(1<->1')-N-acylsphing-4-enine + cholesterol = cholesteryl 3-beta-D-xyloside + an N-acylsphing-4-enine [RHEA:70239]
  beta-D-glucosyl-N-octanoylsphing-4E-enine + cholesterol = N-octanoylsphing-4-enine + cholesteryl 3-beta-D-glucoside [RHEA:70303]
  beta-D-glucosyl-(1<->1')-N-(15Z-tetracosenoyl)-sphing-4-enine + cholesterol = N-(15Z-tetracosenoyl)-sphing-4-enine + cholesteryl 3-beta-D-glucoside [RHEA:70315]
  beta-D-glucosyl-(1<->1)-N-octadecanoylsphing-4-enine + cholesterol = cholesteryl 3-beta-D-glucoside + N-octadecanoylsphing-4-enine [RHEA:70311]
  beta-D-glucosyl-N-dodecanoylsphing-4-enine + cholesterol = N-dodecanoylsphing-4-enine + cholesteryl 3-beta-D-glucoside [RHEA:70307]
  beta-D-xylosyl-(1<->1')-N-(9Z-octadecenoyl)-sphing-4-enine + cholesterol = cholesteryl 3-beta-D-xyloside + N-(9Z-octadecenoyl)-sphing-4-enine [RHEA:70251]
Member: galactosylceramidase (EC 3.2.1.46); glucosylceramidase (EC 3.2.1.45). Genes: ENSSOCG00000013452.1 (A0A8D0FNI2)
  beta-D-glucosyl-N-(9Z-octadecenoyl)-sphing-4E-enine + cholesterol = N-(9Z-octadecenoyl)-sphing-4-enine + cholesteryl 3-beta-D-glucoside [RHEA:58324]
  a beta-D-galactosyl-(1<->1')-N-acylsphing-4-enine + cholesterol = cholesteryl 3-beta-D-galactoside + an N-acylsphing-4-enine [RHEA:70235]
  cholesteryl 3-beta-D-glucoside + H2O = cholesterol + D-glucose [RHEA:11956]
  1-(beta-D-galactosyl)-N-dodecanoylsphing-4-enine + cholesterol = cholesteryl 3-beta-D-galactoside + N-dodecanoylsphing-4-enine [RHEA:70255]
  a beta-D-galactosyl-(1<->1')-N-acylsphing-4-enine + H2O = D-galactose + an N-acylsphing-4-enine [RHEA:14297]
  a beta-D-glucosyl-(1<->1')-N-acylsphing-4-enine + cholesterol = cholesteryl 3-beta-D-glucoside + an N-acylsphing-4-enine [RHEA:58264]
  a beta-D-glucosyl-(1<->1')-N-acylsphing-4-enine + H2O = an N-acylsphing-4-enine + D-glucose [RHEA:13269]
  beta-D-glucosyl-(1<->1)-N-octadecanoylsphing-4-enine + cholesterol = cholesteryl 3-beta-D-glucoside + N-octadecanoylsphing-4-enine [RHEA:70311]
  beta-D-xylosyl-(1<->1')-N-(9Z-octadecenoyl)-sphing-4-enine + cholesterol = cholesteryl 3-beta-D-xyloside + N-(9Z-octadecenoyl)-sphing-4-enine [RHEA:70251]
  beta-D-glucosyl-N-octanoylsphing-4E-enine + cholesterol = N-octanoylsphing-4-enine + cholesteryl 3-beta-D-glucoside [RHEA:70303]
  beta-D-glucosyl-(1<->1')-N-(15Z-tetracosenoyl)-sphing-4-enine + cholesterol = N-(15Z-tetracosenoyl)-sphing-4-enine + cholesteryl 3-beta-D-glucoside [RHEA:70315]
  a beta-D-xylosyl-(1<->1')-N-acylsphing-4-enine + cholesterol = cholesteryl 3-beta-D-xyloside + an N-acylsphing-4-enine [RHEA:70239]
  beta-D-glucosyl-N-dodecanoylsphing-4-enine + cholesterol = N-dodecanoylsphing-4-enine + cholesteryl 3-beta-D-glucoside [RHEA:70307]
Member: galactosylceramidase (EC 3.2.1.46); glucosylceramidase (EC 3.2.1.45). Genes: ENSSOCG00000013581.1 (A0A8D0FKS4), ENSSOCG00000013168.1 (A0A8D0FR40)
  a beta-D-galactosyl-(1<->1')-N-acylsphing-4-enine + cholesterol = cholesteryl 3-beta-D-galactoside + an N-acylsphing-4-enine [RHEA:70235]
  beta-D-glucosyl-N-(9Z-octadecenoyl)-sphing-4E-enine + cholesterol = N-(9Z-octadecenoyl)-sphing-4-enine + cholesteryl 3-beta-D-glucoside [RHEA:58324]
  a beta-D-glucosyl-(1<->1')-N-acylsphing-4-enine + cholesterol = cholesteryl 3-beta-D-glucoside + an N-acylsphing-4-enine [RHEA:58264]
  a beta-D-galactosyl-(1<->1')-N-acylsphing-4-enine + H2O = D-galactose + an N-acylsphing-4-enine [RHEA:14297]
  a beta-D-glucosyl-(1<->1')-N-acylsphing-4-enine + H2O = an N-acylsphing-4-enine + D-glucose [RHEA:13269]
  cholesteryl 3-beta-D-glucoside + H2O = cholesterol + D-glucose [RHEA:11956]
  1-(beta-D-galactosyl)-N-dodecanoylsphing-4-enine + cholesterol = cholesteryl 3-beta-D-galactoside + N-dodecanoylsphing-4-enine [RHEA:70255]
  beta-D-xylosyl-(1<->1')-N-(9Z-octadecenoyl)-sphing-4-enine + cholesterol = cholesteryl 3-beta-D-xyloside + N-(9Z-octadecenoyl)-sphing-4-enine [RHEA:70251]
  beta-D-glucosyl-(1<->1)-N-octadecanoylsphing-4-enine + cholesterol = cholesteryl 3-beta-D-glucoside + N-octadecanoylsphing-4-enine [RHEA:70311]
  a beta-D-xylosyl-(1<->1')-N-acylsphing-4-enine + cholesterol = cholesteryl 3-beta-D-xyloside + an N-acylsphing-4-enine [RHEA:70239]
  beta-D-glucosyl-N-octanoylsphing-4E-enine + cholesterol = N-octanoylsphing-4-enine + cholesteryl 3-beta-D-glucoside [RHEA:70303]
  beta-D-glucosyl-(1<->1')-N-(15Z-tetracosenoyl)-sphing-4-enine + cholesterol = N-(15Z-tetracosenoyl)-sphing-4-enine + cholesteryl 3-beta-D-glucoside [RHEA:70315]
  beta-D-glucosyl-N-dodecanoylsphing-4-enine + cholesterol = N-dodecanoylsphing-4-enine + cholesteryl 3-beta-D-glucoside [RHEA:70307]
Member: galactosylceramidase (EC 3.2.1.46); glucosylceramidase (EC 3.2.1.45). Genes: ENSSOCG00000013452.1 (A0A8D0FMK6)
  1-(beta-D-galactosyl)-N-dodecanoylsphing-4-enine + cholesterol = cholesteryl 3-beta-D-galactoside + N-dodecanoylsphing-4-enine [RHEA:70255]
  a beta-D-galactosyl-(1<->1')-N-acylsphing-4-enine + H2O = D-galactose + an N-acylsphing-4-enine [RHEA:14297]
  a beta-D-glucosyl-(1<->1')-N-acylsphing-4-enine + H2O = an N-acylsphing-4-enine + D-glucose [RHEA:13269]
  cholesteryl 3-beta-D-glucoside + H2O = cholesterol + D-glucose [RHEA:11956]
  a beta-D-galactosyl-(1<->1')-N-acylsphing-4-enine + cholesterol = cholesteryl 3-beta-D-galactoside + an N-acylsphing-4-enine [RHEA:70235]
  beta-D-glucosyl-N-(9Z-octadecenoyl)-sphing-4E-enine + cholesterol = N-(9Z-octadecenoyl)-sphing-4-enine + cholesteryl 3-beta-D-glucoside [RHEA:58324]
  a beta-D-glucosyl-(1<->1')-N-acylsphing-4-enine + cholesterol = cholesteryl 3-beta-D-glucoside + an N-acylsphing-4-enine [RHEA:58264]
  a beta-D-xylosyl-(1<->1')-N-acylsphing-4-enine + cholesterol = cholesteryl 3-beta-D-xyloside + an N-acylsphing-4-enine [RHEA:70239]
  beta-D-glucosyl-N-octanoylsphing-4E-enine + cholesterol = N-octanoylsphing-4-enine + cholesteryl 3-beta-D-glucoside [RHEA:70303]
  beta-D-glucosyl-(1<->1')-N-(15Z-tetracosenoyl)-sphing-4-enine + cholesterol = N-(15Z-tetracosenoyl)-sphing-4-enine + cholesteryl 3-beta-D-glucoside [RHEA:70315]
  beta-D-xylosyl-(1<->1')-N-(9Z-octadecenoyl)-sphing-4-enine + cholesterol = cholesteryl 3-beta-D-xyloside + N-(9Z-octadecenoyl)-sphing-4-enine [RHEA:70251]
  beta-D-glucosyl-N-dodecanoylsphing-4-enine + cholesterol = N-dodecanoylsphing-4-enine + cholesteryl 3-beta-D-glucoside [RHEA:70307]
  beta-D-glucosyl-(1<->1)-N-octadecanoylsphing-4-enine + cholesterol = cholesteryl 3-beta-D-glucoside + N-octadecanoylsphing-4-enine [RHEA:70311]
Member: glucosylceramidase (EC 3.2.1.45); galactosylceramidase (EC 3.2.1.46). Genes: ENSSOCG00000013168.1 (A0A8D0FNF5)
  1-(beta-D-galactosyl)-N-dodecanoylsphing-4-enine + cholesterol = cholesteryl 3-beta-D-galactoside + N-dodecanoylsphing-4-enine [RHEA:70255]
  a beta-D-galactosyl-(1<->1')-N-acylsphing-4-enine + cholesterol = cholesteryl 3-beta-D-galactoside + an N-acylsphing-4-enine [RHEA:70235]
  beta-D-glucosyl-N-(9Z-octadecenoyl)-sphing-4E-enine + cholesterol = N-(9Z-octadecenoyl)-sphing-4-enine + cholesteryl 3-beta-D-glucoside [RHEA:58324]
  cholesteryl 3-beta-D-glucoside + H2O = cholesterol + D-glucose [RHEA:11956]
  a beta-D-glucosyl-(1<->1')-N-acylsphing-4-enine + H2O = an N-acylsphing-4-enine + D-glucose [RHEA:13269]
  a beta-D-galactosyl-(1<->1')-N-acylsphing-4-enine + H2O = D-galactose + an N-acylsphing-4-enine [RHEA:14297]
  a beta-D-glucosyl-(1<->1')-N-acylsphing-4-enine + cholesterol = cholesteryl 3-beta-D-glucoside + an N-acylsphing-4-enine [RHEA:58264]
  beta-D-xylosyl-(1<->1')-N-(9Z-octadecenoyl)-sphing-4-enine + cholesterol = cholesteryl 3-beta-D-xyloside + N-(9Z-octadecenoyl)-sphing-4-enine [RHEA:70251]
  beta-D-glucosyl-N-dodecanoylsphing-4-enine + cholesterol = N-dodecanoylsphing-4-enine + cholesteryl 3-beta-D-glucoside [RHEA:70307]
  beta-D-glucosyl-N-octanoylsphing-4E-enine + cholesterol = N-octanoylsphing-4-enine + cholesteryl 3-beta-D-glucoside [RHEA:70303]
  beta-D-glucosyl-(1<->1')-N-(15Z-tetracosenoyl)-sphing-4-enine + cholesterol = N-(15Z-tetracosenoyl)-sphing-4-enine + cholesteryl 3-beta-D-glucoside [RHEA:70315]
  a beta-D-xylosyl-(1<->1')-N-acylsphing-4-enine + cholesterol = cholesteryl 3-beta-D-xyloside + an N-acylsphing-4-enine [RHEA:70239]
  beta-D-glucosyl-(1<->1)-N-octadecanoylsphing-4-enine + cholesterol = cholesteryl 3-beta-D-glucoside + N-octadecanoylsphing-4-enine [RHEA:70311]
Member: glucosylceramidase (EC 3.2.1.45); galactosylceramidase (EC 3.2.1.46). Genes: ENSSOCG00000013168.1 (A0A8D0KXU3)
  1-(beta-D-galactosyl)-N-dodecanoylsphing-4-enine + cholesterol = cholesteryl 3-beta-D-galactoside + N-dodecanoylsphing-4-enine [RHEA:70255]
  a beta-D-galactosyl-(1<->1')-N-acylsphing-4-enine + cholesterol = cholesteryl 3-beta-D-galactoside + an N-acylsphing-4-enine [RHEA:70235]
  beta-D-glucosyl-N-(9Z-octadecenoyl)-sphing-4E-enine + cholesterol = N-(9Z-octadecenoyl)-sphing-4-enine + cholesteryl 3-beta-D-glucoside [RHEA:58324]
  a beta-D-glucosyl-(1<->1')-N-acylsphing-4-enine + H2O = an N-acylsphing-4-enine + D-glucose [RHEA:13269]
  a beta-D-glucosyl-(1<->1')-N-acylsphing-4-enine + cholesterol = cholesteryl 3-beta-D-glucoside + an N-acylsphing-4-enine [RHEA:58264]
  a beta-D-galactosyl-(1<->1')-N-acylsphing-4-enine + H2O = D-galactose + an N-acylsphing-4-enine [RHEA:14297]
  cholesteryl 3-beta-D-glucoside + H2O = cholesterol + D-glucose [RHEA:11956]
  a beta-D-xylosyl-(1<->1')-N-acylsphing-4-enine + cholesterol = cholesteryl 3-beta-D-xyloside + an N-acylsphing-4-enine [RHEA:70239]
  beta-D-xylosyl-(1<->1')-N-(9Z-octadecenoyl)-sphing-4-enine + cholesterol = cholesteryl 3-beta-D-xyloside + N-(9Z-octadecenoyl)-sphing-4-enine [RHEA:70251]
  beta-D-glucosyl-N-dodecanoylsphing-4-enine + cholesterol = N-dodecanoylsphing-4-enine + cholesteryl 3-beta-D-glucoside [RHEA:70307]
  beta-D-glucosyl-N-octanoylsphing-4E-enine + cholesterol = N-octanoylsphing-4-enine + cholesteryl 3-beta-D-glucoside [RHEA:70303]
  beta-D-glucosyl-(1<->1')-N-(15Z-tetracosenoyl)-sphing-4-enine + cholesterol = N-(15Z-tetracosenoyl)-sphing-4-enine + cholesteryl 3-beta-D-glucoside [RHEA:70315]
  beta-D-glucosyl-(1<->1)-N-octadecanoylsphing-4-enine + cholesterol = cholesteryl 3-beta-D-glucoside + N-octadecanoylsphing-4-enine [RHEA:70311]
Other members. Genes: ENSSOCG00000006624.1 (A0A8D0F102), ENSSOCG00000009774.1 (A0A8D0KVK4)
